One subsystem of Path2Models BMID000000140699, a genome-scale metabolic model of Micromonospora sp. (strain L5): 53 reactions and 60 genes.
The model assigns no subsystems; reactions are grouped by the KEGG pathway of their KEGG reaction, so a group may be only a fragment of its pathway. Arrows are two-way because the pipeline did not curate directions.

- H2O + heme b + Farnesyl diphosphate ⇌ diphosphate(3-) + ferroheme o in the intracellular. protoheme IX farnesyltransferase (EC 2.5.1.-), encoded by ML5_3977 or MetaCyc_GHVN_4033_MONOMER.
- ferroheme o ⇌ heme a in the intracellular. R07412, encoded by ML5_3983.
- ATP + L-glutamate + tRNA(Glu) ⇌ diphosphate(3-) + AMP + L-glutamyl-tRNA(Glu) in the intracellular. L-glutamate:tRNA(Glu) ligase (AMP-forming) (EC 6.1.1.17, 6.1.1.24), encoded by ML5_3590 or MetaCyc_GHVN_3643_MONOMER.
- H(+) + NADPH + L-glutamyl-tRNA(Glu) ⇌ (S)-4-amino-5-oxopentanoic acid zwitterion + NADP(+) + tRNA(Glu) in the intracellular. L-glutamate-semialdehyde: NADP+ oxidoreductase(L-glutamyl-tRNA(Glu)-forming) (EC 1.2.1.70), encoded by ML5_2854 or MetaCyc_GHVN_2895_MONOMER.
- 5-aminolevulinate ⇌ (S)-4-amino-5-oxopentanoic acid zwitterion in the intracellular. (S)-4-Amino-5-oxopentanoate 4,5-aminomutase (EC 5.4.3.8), encoded by ML5_0311 or MetaCyc_GHVN_319_MONOMER.
- H(+) + cobalt-precorrin-6A + NADPH ⇌ NADP(+) + cobalt-dihydro-precorrin 6 in the intracellular. R05812 (EC 1.3.1.54), encoded by ML5_4301.
- H(+) + H(+) + precorrin-6A + NADPH ⇌ NADP(+) + precorrin-6B in the intracellular. precorrin-6Y:NADP+ oxidoreductase (EC 1.3.1.54), encoded by ML5_4301.
- H2O + NADP(+) + 131-hydroxy-magnesium-protoporphyrin IX 13-monomethyl ester ⇌ H(+) + dioxygen + NADPH + magnesium-protoporphyrin IX 13-monomethyl ester in the intracellular. magnesium-protoporphyrin-IX 13-monomethyl ester,NADPH:oxygen oxidoreductase (hydroxylating) (EC 1.14.13.81), no gene assigned.
- S-adenosyl-L-homocysteine + magnesium-protoporphyrin IX 13-monomethyl ester ⇌ S-adenosyl-L-methionine + Mg-protoporphyrin in the intracellular. S-adenosyl-L-methionine:magnesium-protoporphyrin-IX O-methyltransferase (EC 2.1.1.11), no gene assigned.
- 2 CO(2) + 2 5'-deoxyadenosine + protoporphyrinogen(2-) + 2 L-methionine zwitterion ⇌ 2 S-adenosyl-L-methionine + coproporphyrinogen III(4-) in the intracellular. coproporphyrinogen-III:S-adenosyl-L-methionine oxidoreductase(decarboxylating) (EC 1.3.99.22), encoded by ML5_3445 or MetaCyc_GHVN_3496_MONOMER.
- H(+) + 2 S-adenosyl-L-homocysteine + dihydrosirohydrochlorin ⇌ 2 S-adenosyl-L-methionine + uroporphyrinogen III(8-) in the intracellular. S-adenosyl-L-methionine:uroporphyrin-III C-methyltransferase (EC 2.1.1.107), encoded by ML5_2856 or ML5_3337 or ML5_4304.
- H(+) + S-adenosyl-L-homocysteine + cobalt-factor III ⇌ S-adenosyl-L-methionine + cobalt-sirohydrochlorin in the intracellular. S-adenosyl-L-methionine:cobalt-factor-II C20-methyltransferase (EC 2.1.1.151), encoded by ML5_4310.
- S-adenosyl-L-homocysteine + cobalt-precorrin 4 ⇌ S-adenosyl-L-methionine + cobalt-precorrin 3 in the intracellular. R05809 (EC 2.1.1.131), encoded by ML5_4310.
- H(+) + S-adenosyl-L-homocysteine + cobalt-precorrin 5 ⇌ S-adenosyl-L-methionine + cobalt-precorrin 4 in the intracellular. cobalt-precorrin-4 methyltransferase (EC 2.1.1.133), encoded by ML5_4309.
- H(+) + precorrin-3A(7-) + S-adenosyl-L-homocysteine ⇌ S-adenosyl-L-methionine + dihydrosirohydrochlorin in the intracellular. S-adenosyl-L-methionine:precorrin-4 C20-methyltransferase (EC 2.1.1.130), encoded by ML5_4310.
- 2 H(+) + precorrin-4(8-) + S-adenosyl-L-homocysteine ⇌ precorrin-3B(7-) + S-adenosyl-L-methionine in the intracellular. S-adenosyl-L-methionine:precorrin-3B C17-methyltransferase (EC 2.1.1.131), encoded by ML5_4310.
- H(+) + precorrin-5(8-) + S-adenosyl-L-homocysteine ⇌ precorrin-4(8-) + S-adenosyl-L-methionine in the intracellular. S-adenosyl-L-methionine:precorrin-4 C11 methyltransferase (EC 2.1.1.133), encoded by ML5_4309 or MetaCyc_GHVN_669_MONOMER or MetaCyc_GHVN_4366_MONOMER.
- 2 H(+) + precorrin-6A + S-adenosyl-L-homocysteine + acetate ⇌ precorrin-5(8-) + S-adenosyl-L-methionine + H2O in the intracellular. R05219 (EC 2.1.1.152), encoded by ML5_4315.
- 2 H(+) + CO(2) + precorrin-8X(7-) + 2 S-adenosyl-L-homocysteine ⇌ 2 S-adenosyl-L-methionine + precorrin-6B in the intracellular. S-Adenosyl-L-methionine:1-precorrin-6Y C5,15-methyltransferase (C-12-decarboxylating) (EC 2.1.1.132), encoded by ML5_4308 or MetaCyc_GHVN_4365_MONOMER.
- H(+) + NADH(2-) + precorrin-3A(7-) + dioxygen ⇌ precorrin-3B(7-) + H2O + NAD(+) in the intracellular. precorrin-3A,NADH:oxygen oxidoreductase (20-hydroxylating) (EC 1.14.13.83), encoded by ML5_4312.
- H(+) + NADH(2-) + sirohydrochlorin ⇌ NAD(+) + dihydrosirohydrochlorin in the intracellular. S-Adenosyl-L-methionine:uroporphyrin-III C-methyltransferase (EC 1.3.1.76, 2.1.1.107), encoded by ML5_3337 or ML5_4304.
- 4 H(+) + uroporphyrinogen III(8-) ⇌ 4 CO(2) + coproporphyrinogen III(4-) in the intracellular. Uroporphyrinogen-III carboxy-lyase (EC 4.1.1.37), encoded by ML5_1886 or MetaCyc_GHVN_1913_MONOMER.
- 4 H(+) + uroporphyrinogen I ⇌ 4 CO(2) + coproporphyrinogen I in the intracellular. Uroporphyrinogen I carboxy-lyase (EC 4.1.1.37), encoded by ML5_1886 or MetaCyc_GHVN_1913_MONOMER.
- 2 H(+) + dioxygen + coproporphyrinogen III(4-) ⇌ 2 CO(2) + 2 H2O + protoporphyrinogen(2-) in the intracellular. Coproporphyrinogen:oxygen oxidoreductase(decarboxylating) (EC 1.3.3.3), encoded by ML5_3445.
- 3 hydrogen peroxide + Protoporphyrin ⇌ protoporphyrinogen(2-) + 3 dioxygen in the intracellular. protoporphyrinogen-IX:oxygen oxidoreductase (EC 1.3.3.4), encoded by ML5_1887 or MetaCyc_GHVN_1914_MONOMER.
- 2 H2O + NADP(+) + 131-oxo-magnesium-protoporphyrin IX 13-monomethyl ester ⇌ H(+) + dioxygen + NADPH + 131-hydroxy-magnesium-protoporphyrin IX 13-monomethyl ester in the intracellular. magnesium-protoporphyrin-IX 13-monomethyl ester,NADPH:oxygen oxidoreductase (hydroxylating) (EC 1.14.13.81), no gene assigned.
- 2 H2O + NADP(+) + divinyl protochlorophyllide a ⇌ H(+) + dioxygen + NADPH + 131-oxo-magnesium-protoporphyrin IX 13-monomethyl ester in the intracellular. magnesium-protoporphyrin-IX 13-monomethyl ester,NADPH:oxygen oxidoreductase (hydroxylating) (EC 1.14.13.81), no gene assigned.
- Protoporphyrin + 3 Menaquinol ⇌ protoporphyrinogen(2-) + 3 Menaquinone in the intracellular. protoporphyrinogen IX:menaquinone oxidoreductase (EC 1.3.5.3), encoded by ML5_1887.
- H2O + uroporphyrinogen III(8-) ⇌ preuroporphyrinogen(8-) in the intracellular. Hydroxymethylbilane hydro-lyase(cyclizing) (EC 4.2.1.75), encoded by ML5_0563 or ML5_2856.
- H2O + 4 porphobilinogen(1-) ⇌ 4 NH4(+) + preuroporphyrinogen(8-) in the intracellular. porphobilinogen:(4-[2-carboxyethyl]-3-[carboxymethyl]pyrrol-2-yl)methyltransferase (hydrolysing) (EC 2.5.1.61, 4.2.1.24, 4.3.1.8), encoded by ML5_2855.
- H2O + ATP + Mg(2+) + Protoporphyrin ⇌ 3 H(+) + ADP + phosphate + Mg-protoporphyrin in the intracellular. Magnesium-protoporphyrin IX chelatase (EC 6.6.1.1), encoded by ML5_1293 or ML5_4307 or MetaCyc_GHVN_1313_MONOMER or MetaCyc_GHVN_1690_MONOMER or MetaCyc_GHVN_4364_MONOMER.
- H(+) + NADPH + monovinyl protochlorophyllide a ⇌ NADP(+) + chlorophyllide a in the intracellular. Chlorophyllide-a:NADP+ 7,8-oxidoreductase (EC 1.3.1.33), no gene assigned.
- reduced ferredoxin + 2 ATP + chlorophyllide a ⇌ oxidized ferredoxin + 2 ADP + 2 phosphate + monovinyl protochlorophyllide a in the intracellular. ATP-dependent ferredoxin:protochlorophyllide-a 7,8-oxidoreductase (EC 1.3.7.7), no gene assigned.
- H(+) + NADPH + divinyl protochlorophyllide a ⇌ NADP(+) + monovinyl protochlorophyllide a in the intracellular. chlorophyllide-a:NADP+ oxidoreductase (EC 1.3.1.33, 1.3.1.75), no gene assigned.
- H(+) + GTP + adenosylcobinamide phosphate(1-) ⇌ diphosphate(3-) + adenosylcobinamide-GDP in the intracellular. R05222 (EC 2.7.7.62), encoded by MetaCyc_GHVN_3762_MONOMER.
- H(+) + GMP(3-) + adenosylcobalamin ⇌ adenosylcobinamide-GDP + alpha-ribazole in the intracellular. R05223 (EC 2.7.8.26), encoded by ML5_3706 or MetaCyc_GHVN_3761_MONOMER.
- alpha-ribazole + phosphate ⇌ alpha-ribazole 5'-phosphate(2-) + H2O in the intracellular. R04594 (EC 3.1.3.73), no gene assigned.
- H(+) + alpha-ribazole 5'-phosphate(2-) + nicotinate ⇌ 5,6-dimethylbenzimidazole + nicotinate beta-D-ribonucleotide in the intracellular. Nicotinate-nucleotide:dimethylbenzimidazole phospho-D-ribosyltransferase (EC 2.4.2.21), encoded by ML5_3336 or MetaCyc_GHVN_3382_MONOMER.
- 2 H(+) + heme b ⇌ Fe(2+) + Protoporphyrin in the intracellular. protoheme ferro-lyase (protoporphyrin-forming) (EC 4.99.1.1), encoded by ML5_4064 or MetaCyc_GHVN_4120_MONOMER.
- H(+) + 2 H(+) + siroheme ⇌ Fe(2+) + sirohydrochlorin in the intracellular. S-Adenosyl-L-methionine:uroporphyrin-III C-methyltransferase (EC 4.99.1.4), encoded by ML5_3337 or ML5_4304.
- H(+) + 2 H2O + porphobilinogen(1-) ⇌ 2 5-aminolevulinate in the intracellular. 5-aminolevulinate hydro-lyase (adding 5-aminolevulinate and cyclizing; porphobilinogen-forming) (EC 4.2.1.24), encoded by ML5_2857 or MetaCyc_GHVN_2898_MONOMER.
- H(+) + precorrin-8X(7-) ⇌ hydrogenobyrinate in the intracellular. Precorrin 8X 11,12-methylmutase (EC 5.4.1.2), encoded by ML5_4311 or MetaCyc_GHVN_4368_MONOMER.
- 2 H2O + 2 ATP + 2 L-glutamine zwitterion + hydrogenobyrinate ⇌ 2 H(+) + 2 ADP + 2 L-glutamate + 2 phosphate + hydrogenobyrinate a,c-diamide in the intracellular. R05224 (EC 6.3.5.9), encoded by ML5_3332 or ML5_4305 or MetaCyc_GHVN_3378_MONOMER or MetaCyc_GHVN_4362_MONOMER or MetaCyc_GHVN_6106_MONOMER or MetaCyc_GHVN_6321_MONOMER.
- 2 H(+) + 2 ADP + 2 L-glutamate + 2 phosphate + cob(II)yrinic acid a,c diamide(4-) ⇌ cob(II)yrinate(6-) + 2 H2O + 2 ATP + 2 L-glutamine zwitterion in the intracellular. cobyrinate:L-glutamine amido-ligase (ADP-forming) (EC 6.3.5.11), encoded by ML5_3332 or ML5_4305.
- cob(II)yrinate(6-) ⇌ cobalt-precorrin-8X in the intracellular. R05814 (EC 5.4.1.2), encoded by ML5_4311.
- 4 H(+) + 4 ADP + adenosylcobyrate + 4 L-glutamate + 4 phosphate ⇌ adenosylcob(III)yrinate a,c-diamide + 4 H2O + 4 ATP + 4 L-glutamine zwitterion in the intracellular. R05225 (EC 6.3.5.10), encoded by ML5_3324 or MetaCyc_GHVN_3370_MONOMER.
- H(+) + ATP + Cob(I)yrinate a,c diamide ⇌ adenosylcob(III)yrinate a,c-diamide + triphosphate(4-) in the intracellular. ATP:cob(I)yrinic acid-a,c-diamide Cobeta-adenosyltransferase (EC 2.5.1.17), encoded by ML5_4306.
- H(+) + cob(I)inamide + ATP ⇌ triphosphate(4-) + adenosylcobinamide in the intracellular. ATP:cobinamide Cobeta-adenosyltransferase (EC 2.5.1.17), encoded by ML5_4306 or MetaCyc_GHVN_3231_MONOMER or MetaCyc_GHVN_4363_MONOMER.
- H(+) + adenosylcobinamide + ADP + phosphate ⇌ (2R)-2-hydroxypropylammonium + ATP + adenosylcobyrate in the intracellular. adenosylcobyric acid:(R)-1-aminopropan-2-ol ligase (ADP-forming) (EC 6.3.1.10), encoded by ML5_3323.
- H(+) + ADP + adenosylcobinamide phosphate(1-) + phosphate ⇌ (R)-1-ammoniopropan-2-yl phosphate(1-) + ATP + adenosylcobyrate in the intracellular. adenosylcobyric acid:(R)-1-aminopropan-2-yl phosphate ligase (EC 6.3.1.10), encoded by ML5_3323 or MetaCyc_GHVN_3369_MONOMER.
- H2O + adenosylcobinamide ⇌ (2R)-2-hydroxypropylammonium + adenosylcobyrate in the intracellular. adenosylcobinamide amidohydrolase (EC 3.5.1.90), encoded by ML5_3323.
- H(+) + ATP + cob(I)alamin ⇌ triphosphate(4-) + adenosylcobalamin in the intracellular. ATP:cob(I)alamin Co-beta-adenosyltransferase (EC 2.5.1.17), encoded by MetaCyc_GHVN_3231_MONOMER or MetaCyc_GHVN_4363_MONOMER.
- H2O + ATP + Co(2+) + hydrogenobyrinate a,c-diamide ⇌ 3 H(+) + ADP + phosphate + cob(II)yrinic acid a,c diamide(4-) in the intracellular. hydrogenobyrinic-acid-a,c-diamide:cobalt cobalt-ligase (ADP-forming) (EC 6.6.1.2), encoded by ML5_4314 or MetaCyc_GHVN_4371_MONOMER.

Subsystem: Porphyrin and chlorophyll metabolism